MapMan bin: Protein biosynthesis > ribosome biogenesis > rRNA biosynthesis > post-transcriptional rRNA modification > methylation > C/D small nucleolar ribonucleoprotein (snoRNP) rRNA methylation complex > snoRNP scaffold component Nop58
Species: Carica papaya
Database: MapMan bin assignment (PLAZA 5.0)
Identifier: 17.1.1.2.1.5.3
Parent bin: Protein biosynthesis > ribosome biogenesis > rRNA biosynthesis > post-transcriptional rRNA modification > methylation > C/D small nucleolar ribonucleoprotein (snoRNP) rRNA methylation complex

Genes assigned to this bin (1):
- Cpa.g.c28523.2
